# Lipopolysaccharide biosynthesis - Brevundimonas pondensis
KEGG pathway bpon00540
Organism: Brevundimonas pondensis (Prokaryotes > Bacteria > Alphaproteobacteria > Brevundimonas)
Genes are placed on KEGG's reference pathway by orthology. The organism may not use every step.
Class: Metabolism > Glycan biosynthesis and metabolism

Lipopolysaccharide (LPS) is the major component of the outer membrane of Gram-negative bacteria consisting of three domains: a hydrophobic anchor called lipid A, a non-repeating core oligosaccharide (OS) and a repetitive glycan polymer called O-antigen or O-polysaccharide (O-PS). The enzymes for the biosynthesis of lipid A are well conserved among Gram-negative bacterial species. The core OS connecting lipid A with O-antigen is divided into inner and outer parts. Five core types, K-12 and R1-R4, are identified in Escherichia coli, with the common inner part composed of Kdo (ketodeoxyoctulosonic acid) and Hep (heptose) residues and the outer part made of various sugar residues. O-antigen is the most variable part used for serotyping of pathogenic Escherichia coli, where about 170 types are known. All three domains are involved in toxicity, pathogenicity, antimicrobial resistance and other activities.

KDO2-lipid A biosynthesis, Raetz pathway, LpxL-LpxM type (module M00060, partly present):
1. UDP-N-acetyl-alpha-D-glucosamine => UDP-3-O-(3-hydroxytetradecanoyl)-N-acetylglucosamine. (3R)-3-Hydroxytetradecanoyl-[acyl-carrier protein] + UDP-N-acetyl-alpha-D-glucosamine <=> Acyl-carrier protein + UDP-3-O-(3-hydroxytetradecanoyl)-N-acetylglucosamine (R04567, EC 2.3.1.129). Catalysed by UDP-N-acetylglucosamine acyltransferase: lpxA (IFE19_09075).
2. UDP-3-O-(3-hydroxytetradecanoyl)-N-acetylglucosamine => UDP-3-O-(3-hydroxytetradecanoyl)-D-glucosamine. UDP-3-O-(3-hydroxytetradecanoyl)-N-acetylglucosamine + H2O <=> UDP-3-O-(3-hydroxytetradecanoyl)-D-glucosamine + Acetate (R04587, EC 3.5.1.108). Catalysed by UDP-3-O-[3-hydroxymyristoyl] N-acetylglucosamine deacetylase: IFE19_11830.
3. UDP-3-O-(3-hydroxytetradecanoyl)-D-glucosamine => UDP-2,3-bis(3-hydroxytetradecanoyl)glucosamine. UDP-3-O-(3-hydroxytetradecanoyl)-D-glucosamine + (3R)-3-Hydroxytetradecanoyl-[acyl-carrier protein] <=> UDP-2,3-bis(3-hydroxytetradecanoyl)glucosamine + Acyl-carrier protein (R04550, EC 2.3.1.191). Catalysed by UDP-3-O-[3-hydroxymyristoyl] glucosamine N-acyltransferase: lpxD (IFE19_09085).
4. UDP-2,3-bis(3-hydroxytetradecanoyl)glucosamine => Lipid X. UDP-2,3-bis(3-hydroxytetradecanoyl)glucosamine + H2O <=> UMP + Lipid X (R04549, EC 3.6.1.54). Catalysed by UDP-2,3-diacylglucosamine hydrolase: lpxI (IFE19_09070).
5. UDP-2,3-bis(3-hydroxytetradecanoyl)glucosamine + Lipid X => Lipid A disaccharide. UDP-2,3-bis(3-hydroxytetradecanoyl)glucosamine + Lipid X <=> UDP + Lipid A disaccharide (R04606, EC 2.4.1.182). Catalysed by lipid-A-disaccharide synthase: lpxB (IFE19_09065).
6. Lipid A disaccharide => 2,3,2'3'-Tetrakis(3-hydroxytetradecanoyl)-D-glucosaminyl-1,6-beta-D-glucosamine 1,4'-bisphosphate. ATP + Lipid A disaccharide <=> ADP + 2,3,2'3'-Tetrakis(3-hydroxytetradecanoyl)-D-glucosaminyl-1,6-beta-D-glucosamine 1,4'-bisphosphate (R04657, EC 2.7.1.130). Catalysed by tetraacyldisaccharide 4'-kinase: lpxK (IFE19_12680).
7. 2,3,2'3'-Tetrakis(3-hydroxytetradecanoyl)-D-glucosaminyl-1,6-beta-D-glucosamine 1,4'-bisphosphate => 3-Deoxy-D-manno-octulosonyl-lipid IV(A). 2,3,2'3'-Tetrakis(3-hydroxytetradecanoyl)-D-glucosaminyl-1,6-beta-D-glucosamine 1,4'-bisphosphate + CMP-3-deoxy-D-manno-octulosonate <=> 3-Deoxy-D-manno-octulosonyl-lipid IV(A) + CMP (R04658, EC 2.4.99.12). Catalysed by 3-deoxy-D-manno-octulosonic-acid transferase: IFE19_12675.
8. 3-Deoxy-D-manno-octulosonyl-lipid IV(A) => KDO2-lipid IVA. 3-Deoxy-D-manno-octulosonyl-lipid IV(A) + CMP-3-deoxy-D-manno-octulosonate <=> KDO2-lipid IVA + CMP (R05074, EC 2.4.99.13). Catalysed by 3-deoxy-D-manno-octulosonic-acid transferase: IFE19_12675.
9. KDO2-lipid IVA => Lauroyl-KDO2-lipid IV(A). Dodecanoyl-[acyl-carrier protein] + KDO2-lipid IVA <=> Lauroyl-KDO2-lipid IV(A) + Acyl-carrier protein (R05146, EC 2.3.1.241). Catalysed by Kdo2-lipid IVA lauroyltransferase/acyltransferase: IFE19_12745.
10. Lauroyl-KDO2-lipid IV(A) => KDO2-lipid A. Reaction R05075. No gene is listed for this step.

Further reactions:
  Octadecanoyl-[acyl-carrier protein] + H. pylori KDO2-lipid IVA <=> Stearoyl-KDO2-lipid IVA + Acyl-carrier protein (R12193, EC 2.3.1.-). Catalysed by Kdo2-lipid IVA lauroyltransferase/acyltransferase: IFE19_12745.
  3-Deoxy-D-manno-octulosonyl-lipid IV(A) + CMP-3-deoxy-D-manno-octulosonate <=> Di[3-deoxy-D-manno-octulosonyl]-lipid IV(A) + CMP (R06285, EC 2.4.99.13). Catalysed by 3-deoxy-D-manno-octulosonic-acid transferase: IFE19_12675.
